7,8-dihydroneopterin triphosphate biosynthesis in Enterobacter genomosp. O

Class: Cofactor biosynthesis. Proteins placed by automatic annotation (unreviewed entries).

Sub-pathway: 7,8-dihydroneopterin triphosphate from GTP
Step 1 of 1: GTP cyclohydrolase I (EC 3.5.4.16). Genes: folE (AWI28_17275, A0A0X4ENS8)
  GTP + H2O = 7,8-dihydroneopterin 3'-triphosphate + formate + H(+) [RHEA:17473]
